A KEGG organism pathway
Organism: Trichechus manatus latirostris (Florida manatee) (Eukaryotes > Animals > Mammals > other Eutheria)
Genes are placed on KEGG's reference pathway by orthology. The organism may not use every step.

[Interactions and regulation (reference wiring, genes placed by orthology)]
* EGF activates EGFR, the complex of ERBB2 + EGFR and the complex of EGFR + ERBB3.
* The complex of ERBB2 + EGFR activates JAK1/JAK2, SRC, GAB1, PLCG1/PLCG2 and SHC1 group (SHC1, SHC2, SHC3, SHC4).
* SRC activates STAT3 by phosphorylation.
* JAK1/JAK2 activates STAT3 by phosphorylation.
* STAT3 binds STAT3.
* GAB1 activates PIK3CA group (PIK3CA, PIK3CB, PIK3CD, PIK3R2, PIK3R1, PIK3R3).
* PIK3CA group activates Phosphatidylinositol-3,4,5-trisphosphate.
* Phosphatidylinositol-3,4,5-trisphosphate activates AKT3/AKT2/AKT1.
* AKT3/AKT2/AKT1 activates MTOR by phosphorylation.
* AKT3/AKT2/AKT1 inhibits BAD, GSK3B and FOXO3 by phosphorylation.
* FOXO3 induces expression of BCL2L11.
* MTOR activates RPS6KB2/RPS6KB1 by phosphorylation.
* MTOR inhibits EIF4EBP1 by phosphorylation.
* RPS6KB2/RPS6KB1 activates RPS6.
* EIF4EBP1 inhibits EIF4E/EIF4E2/EIF4E1B.
* SHC1 group activates GRB2.
* GRB2 activates SOS2/SOS1.
* SOS2/SOS1 activates HRAS/KRAS/NRAS.
* HRAS/KRAS/NRAS activates BRAF/RAF1/ARAF.
* BRAF/RAF1/ARAF activates MAP2K1/MAP2K2 by phosphorylation.
* MAP2K1/MAP2K2 activates MAPK3/MAPK1 by phosphorylation.
* MAPK3/MAPK1 inhibits BCL2L11 by phosphorylation.
* BCL2L11 activates BAX.
* BCL2L11 inhibits BCL2L1 and BCL2.
* BCL2L1 inhibits BAX.
* BCL2 inhibits BAX.
* PLCG1/PLCG2 activates Diacylglycerol.
* Diacylglycerol activates PRKCA/PRKCB/PRKCG.
* PRKCA/PRKCB/PRKCG indirectly activates BRAF/RAF1/ARAF.
* EGFR activates JAK1/JAK2, SRC, GAB1, PLCG1/PLCG2 and SHC1 group.
* The complex of EGFR + ERBB3 activates JAK1/JAK2, SRC, GAB1, PLCG1/PLCG2 and SHC1 group.
* TGFA activates EGFR, the complex of ERBB2 + EGFR and the complex of EGFR + ERBB3.
* Gefitinib (JP19/USAN/INN) inhibits EGFR (this link is lost in the disease state).
* Erlotinib (INN) inhibits EGFR (this link is lost in the disease state).
* NRG1/NRG2 activates the complex of EGFR + ERBB3 and the complex of ERBB3 + ERBB2.
* The complex of ERBB3 + ERBB2 activates JAK1/JAK2, SRC, GAB1, PLCG1/PLCG2 and SHC1 group.
* PTEN inhibits Phosphatidylinositol-3,4,5-trisphosphate (this link is lost in the disease state).
* HGF activates the complex of MET + ERBB3 and MET.
* MET activates ERBB3 by phosphorylation.
* MET activates JAK1/JAK2, SRC, GAB1, PLCG1/PLCG2 and SHC1 group.
* The complex of MET + ERBB3 activates JAK1/JAK2, SRC, GAB1, PLCG1/PLCG2 and SHC1 group.
* IGF1 activates 101355333 [IGF1R].
* 101355333 [IGF1R] activates JAK1/JAK2, SRC, GAB1, PLCG1/PLCG2 and SHC1 group.
* VEGFA activates KDR.
* KDR activates JAK1/JAK2, SRC, GAB1, PLCG1/PLCG2 and SHC1 group.
* PDGFA group (PDGFA, PDGFB, PDGFC, PDGFD) activates PDGFRA/PDGFRB.
* PDGFRA/PDGFRB activates JAK1/JAK2, SRC, GAB1, PLCG1/PLCG2 and SHC1 group.
* NF1 inhibits HRAS/KRAS/NRAS (this link is lost in the disease state).
* FGF2 activates FGFR2/FGFR3.
* FGFR2/FGFR3 activates JAK1/JAK2, SRC, GAB1, PLCG1/PLCG2 and SHC1 group.
* GAS6 activates AXL.
* AXL activates JAK1/JAK2, SRC, GAB1, PLCG1/PLCG2 and SHC1 group.
* IL6 activates IL6R.
* IL6R activates JAK1/JAK2, SRC, GAB1, PLCG1/PLCG2 and SHC1 group.

[Genes]
* PIK3CA (101346849): phosphatidylinositol 4,5-bisphosphate 3-kinase catalytic subunit alpha isoform isoform X1 [K00922; EC 2.7.1.153]
* PIK3CB (101358678): phosphatidylinositol 4,5-bisphosphate 3-kinase catalytic subunit beta isoform isoform X1 [K00922; EC 2.7.1.153]
* PIK3CD (101359658): phosphatidylinositol 4,5-bisphosphate 3-kinase catalytic subunit delta isoform isoform X2 [K00922; EC 2.7.1.153]
* PTEN (101355243): phosphatidylinositol-3,4,5-trisphosphate 3-phosphatase and dual-specificity protein phosphatase PTEN [K01110; EC 3.1.3.16, 3.1.3.48, 3.1.3.67]
* PLCG1 (101359597): 1-phosphatidylinositol 4,5-bisphosphate phosphodiesterase gamma-1 isoform X2 [K01116; EC 3.1.4.11]
* BAD (101352047): Bcl-2-antagonist of cell death [K02158]
* BAX (101356564): apoptosis regulator BAX [K02159]
* BCL2 (101347007): apoptosis regulator Bcl-2 isoform X1 [K02161]
* PIK3R2 (101343804): phosphatidylinositol 3-kinase regulatory subunit beta [K02649]
* PIK3R1 (101347746): phosphatidylinositol 3-kinase regulatory subunit alpha isoform X1 [K02649]
* PIK3R3 (101351035): phosphatidylinositol 3-kinase regulatory subunit gamma [K02649]
* PRKCA (101348250): protein kinase C alpha type isoform X2 [K02677; EC 2.7.11.13]
* HRAS (101342804): GTPase HRas isoform X2 [K02833]
* RPS6 (101348417): 40S ribosomal protein S6 [K02991]
* GSK3B (101349186): glycogen synthase kinase 3 beta [K03083; EC 2.7.11.26]
* SOS2 (101347392): son of sevenless [K03099]
* SOS1 (101359592): son of sevenless [K03099]
* EIF4E (101351130): eukaryotic translation initiation factor 4E [K03259]
* EIF4E2 (101352426): eukaryotic translation initiation factor 4E type 2 isoform X1 [K03259]
* EIF4E1B (101357351): eukaryotic translation initiation factor 4E type 1B [K03259]
* EGF (101355971): epidermal growth factor [K04357]
* PDGFA (101344666): platelet-derived growth factor subunit A [K04359]
* EGFR (101356822): epidermal growth factor receptor [K04361; EC 2.7.10.1]
* PDGFRA (101348884): platelet-derived growth factor receptor alpha [K04363; EC 2.7.10.1]
* GRB2 (101359012): growth factor receptor-bound protein 2 [K04364]
* BRAF (101353421): B-Raf proto-oncogene serine/threonine-protein kinase [K04365; EC 2.7.11.1]
* RAF1 (101357840): RAF proto-oncogene serine/threonine-protein kinase [K04366; EC 2.7.11.1]
* MAP2K1 (101343332): mitogen-activated protein kinase kinase 1 [K04368; EC 2.7.12.2]
* MAP2K2 (101341078): mitogen-activated protein kinase kinase 2 [K04369; EC 2.7.12.2]
* MAPK3 (101340589): mitogen-activated protein kinase 1/3 [K04371; EC 2.7.11.24]
* MAPK1 (101358526): mitogen-activated protein kinase 1/3 [K04371; EC 2.7.11.24]
* JAK2 (101354918): tyrosine-protein kinase JAK2 [K04447; EC 2.7.10.2]
* AKT3 (101350197): RAC serine/threonine-protein kinase [K04456; EC 2.7.11.1]
* AKT2 (101356099): RAC serine/threonine-protein kinase [K04456; EC 2.7.11.1]
* AKT1 (101360493): RAC serine/threonine-protein kinase [K04456; EC 2.7.11.1]
* BCL2L1 (101346361): bcl-2-like protein 1 isoform X1 [K04570]
* RPS6KB2 (101343535): ribosomal protein S6 kinase beta [K04688; EC 2.7.11.1]
* RPS6KB1 (101354510): ribosomal protein S6 kinase beta [K04688; EC 2.7.11.1]
* STAT3 (101342651): signal transducer and activator of transcription 3 isoform X3 [K04692]
* IL6R (101356003): interleukin-6 receptor subunit alpha isoform X1 [K05055]
* ERBB2 (101354844): receptor tyrosine-protein kinase erbB-2 [K05083; EC 2.7.10.1]
* ERBB3 (101354434): receptor tyrosine-protein kinase erbB-3 [K05084; EC 2.7.10.1]
* 101355333: insulin-like growth factor 1 receptor [K05087; EC 2.7.10.1]
* PDGFRB (101360003): platelet-derived growth factor receptor beta [K05089; EC 2.7.10.1]
* FGFR2 (101357035): fibroblast growth factor receptor 2 isoform X6 [K05093; EC 2.7.10.1]
* FGFR3 (101341002): fibroblast growth factor receptor 3 [K05094; EC 2.7.10.1]
* KDR (101348626): vascular endothelial growth factor receptor 2 isoform X1 [K05098; EC 2.7.10.1]
* MET (101345595): proto-oncogene tyrosine-protein kinase Met [K05099; EC 2.7.10.1]
* AXL (101341698): AXL receptor tyrosine kinase [K05115; EC 2.7.10.1]
* IL6 (101351590): interleukin-6 [K05405]
* VEGFA (101341920): vascular endothelial growth factor A [K05448]
* PDGFC (101358075): platelet-derived growth factor C isoform X1 [K05450]
* PDGFD (101360702): platelet-derived growth factor D [K05450]
* NRG1 (101358862): neuregulin 1 [K05455]
* NRG2 (101343709): neuregulin 2 [K05456]
* IGF1 (101361934): insulin-like growth factor 1 [K05459]
* HGF (101344799): hepatocyte growth factor isoform X3 [K05460]
* GAS6 (101360806): growth arrest-specific 6 [K05464]
* SRC (101342555): proto-oncogene tyrosine-protein kinase Src [K05704; EC 2.7.10.2]
* PLCG2 (101346393): 1-phosphatidylinositol 4,5-bisphosphate phosphodiesterase gamma-2 isoform X1 [K05859; EC 3.1.4.11]
* SHC1 (101358105): SHC-transforming protein 1 [K06279]
* MTOR (101343808): serine/threonine-protein kinase mTOR [K07203; EC 2.7.11.1]
* EIF4EBP1 (101361891): eukaryotic translation initiation factor 4E-binding protein 1 [K07205]
* KRAS (101347525): GTPase KRas isoform X3 [K07827]
* NRAS (101344230): GTPase NRas isoform X1 [K07828]
* NF1 (101341602): neurofibromin isoform X1 [K08052]
* TGFA (101355918): transforming growth factor, alpha [K08774]
* ARAF (101351589): A-Raf proto-oncogene serine/threonine-protein kinase [K08845; EC 2.7.11.1]
* FOXO3 (101354741): forkhead box protein O3 [K09408]
* GAB1 (101355014): GRB2-associated-binding protein 1 [K09593]
* JAK1 (101346613): tyrosine-protein kinase JAK1 [K11217; EC 2.7.10.2]
* BCL2L11 (101352493): bcl-2-like protein 11 isoform X2 [K16341]
* PDGFB (101344115): platelet-derived growth factor subunit B [K17386]
* SHC2 (101359726): SHC-transforming protein 2 [K17447]
* SHC3 (101360084): SHC-transforming protein 3 [K17448]
* SHC4 (101355900): SHC-transforming protein 4 [K17449]
* FGF2 (101342442): LOW QUALITY PROTEIN: fibroblast growth factor 2 [K18497]
* PRKCB (101356454): classical protein kinase C beta type [K19662; EC 2.7.11.13]
* PRKCG (101351254): classical protein kinase C gamma type [K19663; EC 2.7.11.13]

Name of this pathway: EGFR tyrosine kinase inhibitor resistance - Trichechus manatus latirostris (Florida manatee)
KEGG pathway tmu01521
Class: Human Diseases > Drug resistance: antineoplastic

EGFR is a tyrosine kinase that participates in the regulation of cellular homeostasis. EGFR also serves as a stimulus for cancer growth. EGFR gene mutations and protein overexpression, both of which activate down- stream pathways, are associated with cancers, especially lung cancer. Several tyrosine kinase inhibitor (TKI) therapies against EGFR are currently administered and are initially effective in cancer patients who have EGFR mutations or aberrant activation of EGFR. However, the development of TKI resistance is common and results in the recurrence of tumors. Studies over the last decade have identified mechanisms that drive resistance to EGFR TKI treatment. Most outstanding mechanisms are: the secondary EGFR mutation (T790M), activation of alternative pathways (c-Met, HGF, AXL), aberrance of the downstream pathways (K-RAS mutations, loss of PTEN), impairment of the EGFR-TKIs-mediated apoptosis pathway (BCL2-like 11/BIM deletion polymorphism), histologic transformation, etc.

[Related pathways]
* MAPK signaling pathway; ErbB signaling pathway; mTOR signaling pathway; PI3K-Akt signaling pathway; Apoptosis; JAK-STAT signaling pathway; Pancreatic cancer; Glioma; Non-small cell lung cancer
